Erythritol degradation in Sphingopyxis panaciterrulae

Class: Carbohydrate metabolism. Proteins placed by automatic annotation (unreviewed entries).

Member: L-erythrulose-1-phosphate isomerase (EC 5.3.1.33). Genes: tpiA (FHR21_002240, A0A7W9B6E8)
  L-erythrulose 1-phosphate = D-erythrulose 4-phosphate [RHEA:49588]
